Pyrimidine biosynthesis in Minwuia IMCC3009

Genome GCF_029909415.1 (Alphaproteobacteria); 9 of 10 orthologous groups present.

- PyrB, Asparta (COG0540; Hte carbamoyltransferase, catalytic subunit): QGV55_RS05150 (WP_281019844.1, 324 aa)
- AllB, Dihydroorotase (COG0044; EC 3.5.2.3): QGV55_RS05155 (WP_281017916.1, 434 aa), QGV55_RS06835 (WP_281017590.1, 475 aa), QGV55_RS14975 (WP_281015966.1, 442 aa), QGV55_RS16540 (WP_281019532.1, 389 aa)
  (S)-dihydroorotate + H2O = N-carbamoyl-L-aspartate + H(+)
- PyrD, Dihydroorotate dehydrogenase (COG0167; EC 1.3.5.2): QGV55_RS00430 (WP_281018856.1, 335 aa)
  (S)-dihydroorotate + a quinone = orotate + a quinol
- PyrE, Orotate phosphoribosyltransferase (COG0461; EC 2.4.2.10): QGV55_RS18225 (WP_281019214.1, 242 aa)
  orotidine 5'-phosphate + diphosphate = orotate + 5-phospho-alpha-D-ribose 1-diphosphate
- PyrF, Orotidine-5'-phosphate decarboxylase (COG0284; EC 4.1.1.23): QGV55_RS14780 (WP_281016016.1, 240 aa)
  orotidine 5'-phosphate + H(+) = UMP + CO2
- Adk, Adenylate kinase (COG0563; EC 2.7.4.3): QGV55_RS13845 (WP_281016197.1, 189 aa)
  AMP + ATP = 2 ADP
- PyrH, Uridylate kinase (COG0528; EC 2.7.4.22): QGV55_RS14355 (WP_281019972.1, 230 aa)
  UMP + ATP = UDP + ADP
- Ndk, Nucleoside diphosphate kinase (COG0105; EC 2.7.4.6): QGV55_RS18185 (WP_281019222.1, 140 aa)
  (1) a ribonucleoside 5'-diphosphate + ATP = a ribonucleoside 5'-triphosphate + ADP. (2) a 2'-deoxyribonucleoside 5'-diphosphate + ATP = a 2'-deoxyribonucleoside 5'-triphosphate + ADP
- PyrG, CTP synthase (UTP-ammonia lyase) (COG0504; EC 6.3.4.2): QGV55_RS07870 (WP_281017379.1, 545 aa)
  UTP + L-glutamine + ATP + H2O = CTP + L-glutamate + ADP + phosphate + 2 H(+)
Not found in this genome: PyrC (COG0418)
